Organism: Fragaria vesca
Source: MapMan bin assignment (PLAZA 5.0)

Genes assigned to this bin (4):
FvH4_2g30830, FvH4_3g37240, FvH4_6g12630, FvH4_6g12620

MapMan bin: Solute transport > channels > copper cation channel (COPT)
Identifier: 24.3.12
Parent bin: Solute transport > channels
